Organism: Parenemella sanctibonifatiensis. Proteins placed by automatic annotation (unreviewed entries).

Member: enoyl-[acyl-carrier-protein] reductase (NADH) (EC 1.3.1.9). Genes: CGZ91_10385 (A0A255EEB2)
  a 2,3-saturated acyl-[ACP] + NAD(+) = a (2E)-enoyl-[ACP] + NADH + H(+) [RHEA:10240]

Pathway: mycolic acid biosynthesis (lipid metabolism) in Parenemella sanctibonifatiensis.
